Organism: Hordeum vulgare
Source: MapMan bin assignment (PLAZA 5.0)

Genes assigned to this bin (1):
- Horvu_MOREX_2H01G213600

MapMan bin: RNA processing > pre-mRNA splicing > U1/U2/U4/U5-associated Sm accessory ribonucleoprotein complex > component Sm-G
Identifier: 16.2.2.7
Parent bin: RNA processing > pre-mRNA splicing > U1/U2/U4/U5-associated Sm accessory ribonucleoprotein complex
